# Oxidative phosphorylation - Mycetocola spongiae
KEGG pathway mspo00190
Organism: Mycetocola spongiae (Prokaryotes > Bacteria > Actinomycetota > Mycetocola)
Projected from a reference pathway through KEGG orthologs, so not all of it need apply to this organism.
Class: Metabolism > Energy metabolism

Reactions
Succinate + Quinone => Fumarate + Hydroquinone. Quinone + Succinate <=> Hydroquinone + Fumarate (R02164, EC 1.3.5.1). Catalysed by succinate dehydrogenase flavoprotein subunit: KXZ72_04390, sdhA (KXZ72_07070); succinate dehydrogenase iron-sulfur subunit: KXZ72_07075; succinate dehydrogenase cytochrome b subunit: sdhC (KXZ72_07060); succinate dehydrogenase membrane anchor subunit: KXZ72_07065.

Other genes on the map
KXZ72_08965: FAD-dependent oxidoreductase [K03885; EC 1.6.5.9]
KXZ72_13685: FAD-dependent oxidoreductase [K03885; EC 1.6.5.9]
KXZ72_03540: Rieske 2Fe-2S domain-containing protein [K03890; EC 7.1.1.8]
KXZ72_03545: cytochrome bc complex cytochrome b subunit [K03891; EC 7.1.1.8]
KXZ72_03535: cytochrome c [K03889; EC 7.1.1.8]
cyoE (KXZ72_01735): heme o synthase [K02257; EC 2.5.1.141]
KXZ72_03245: heme o synthase [K02257; EC 2.5.1.141]
KXZ72_03555: cytochrome c oxidase subunit 4 [K27109; EC 7.1.1.9]
KXZ72_03530: heme-copper oxidase subunit III [K02276; EC 7.1.1.9]
ctaD (KXZ72_03560): cytochrome c oxidase subunit I [K02274; EC 7.1.1.9]
coxB (KXZ72_03565): cytochrome c oxidase subunit II [K02275; EC 7.1.1.9]
KXZ72_03240: COX15/CtaA family protein [K02259; EC 1.17.99.9]
KXZ72_01535: cytochrome ubiquinol oxidase subunit I [K00425; EC 7.1.1.7]
cydB (KXZ72_01540): cytochrome d ubiquinol oxidase subunit II [K00426; EC 7.1.1.7]
atpA (KXZ72_05610): F0F1 ATP synthase subunit alpha [K02111; EC 7.1.2.2, 7.2.2.1]
atpD (KXZ72_05600): F0F1 ATP synthase subunit beta [K02112; EC 7.1.2.2, 7.2.2.1]
KXZ72_05605: F0F1 ATP synthase subunit gamma [K02115]
KXZ72_05615: F0F1 ATP synthase subunit delta [K02113]
KXZ72_05595: F0F1 ATP synthase subunit epsilon [K02114]
atpB (KXZ72_05630): F0F1 ATP synthase subunit A [K02108]
KXZ72_05620: F0F1 ATP synthase subunit B [K02109]
atpE (KXZ72_05625): ATP synthase F0 subunit C [K02110]
ppa (KXZ72_11075): inorganic diphosphatase [K01507; EC 3.6.1.1]
KXZ72_12520: RNA degradosome polyphosphate kinase [K00937; EC 2.7.4.1]

Modules complete in this genome
Succinate dehydrogenase, prokaryotes (M00149)
Cytochrome bc1 complex respiratory unit (M00151)
Cytochrome c oxidase, prokaryotes (M00155)
F-type ATPase, prokaryotes and chloroplasts (M00157)
